Cytokinins-O-glucoside biosynthesis

Organism: Corchorus capsularis
Source: Plant Reactome R-CCP-1119473; GO: cytokinin biosynthetic process (GO:0009691)

Inferred computationally, by protein orthology, from the curated rice pathway; names of forms and residue numbers follow that pathway's proteins.

Part of: Hormone signaling, transport, and metabolism

Steps (the source gives no order):

Reaction 1: trans-zeatin+UDP-D-glucose->trans-zeatin-O-glucoside+UDP
Inputs: trans-zeatin + UDP-Glc
Outputs: trans-zeatin-O-glucoside + UDP
Takes place in: cytosol
Catalysed by: Trans-zeatin O-beta-D-glucosyltransferase, trans-zeatin O-beta-D-glucosyltransferase activity (EC 2.4.1.203)
Where:
  UDP-Glc = UDP-alpha-D-glucose(2-)
  Trans-zeatin O-beta-D-glucosyltransferase = any of Homologues of UDP-glucoronosyl and UDP-glucosyl transferase domain containing protein (LOC_OS07G13770.1), CCACVL1_09812, CCACVL1_26577, CCACVL1_13875
  Homologues of UDP-glucoronosyl and UDP-glucosyl transferase domain containing protein (LOC_OS07G13770.1) = any of CCACVL1_09812, CCACVL1_19936

Reaction 2: dihydrozeatin+UDP-D-glucose->dihydrozeatin-O-glucoside+UDP
Inputs: dihydrozeatin + UDP-Glc
Outputs: dihydrozeatin-O-glucoside + UDP
Takes place in: cytosol
Catalysed by: Trans-zeatin O-beta-D-glucosyltransferase, glycosyltransferase activity (EC 2.4)

Reaction 3: cis-zeatin+UDP-D-glucose->cis-zeatin-O-glucoside+UDP
Inputs: cis-zeatin + UDP-Glc
Outputs: cis-zeatin-O-glucoside + UDP
Takes place in: cytosol
Catalysed by: Trans-zeatin O-beta-D-glucosyltransferase, cis-zeatin O-beta-D-glucosyltransferase activity (EC 2.4.1.215)

Reaction 4: dihydrozeatin-9-N-glucoside+UDP-D-glucose->dihydrozeatin-9-N-glucoside-O-glucoside+UDP
Inputs: dihydrozeatin-9-N-glucoside + UDP-Glc
Outputs: dihydrozeatin-9-N-glucoside-O-glucoside + UDP
Takes place in: cytosol
Catalysed by: Trans-zeatin O-beta-D-glucosyltransferase, glycosyltransferase activity (EC 2.4)
Where:
  dihydrozeatin-9-N-glucoside = 9-(alpha-D-glucosyl)dihydrozeatin

Members (4): CCACVL1_09812, CCACVL1_13875, CCACVL1_19936, CCACVL1_26577